Protoheme biosynthesis in Mycobacterium paraseoulense

Class: Porphyrin-containing compound metabolism. Proteins placed by automatic annotation (unreviewed entries).

Member: coproporphyrinogen III oxidase (coproporphyrin-forming) (EC 1.3.3.15). Genes: BST39_20435 (A0A1X0I6T1)
  coproporphyrinogen III + 3 O2 = coproporphyrin III + 3 H2O2 [RHEA:43436]
Member: coproporphyrin ferrochelatase (EC 4.99.1.9). Genes: cpfC (BST39_20755, A0A1X0I667)
  Fe-coproporphyrin III + 2 H(+) = coproporphyrin III + Fe(2+) [RHEA:49572]
